Organism: Homo sapiens
Evidence: text mining, prediction, high-throughput screens or automatic expansion of pathway diagrams; not curated as such by hand

Text-mined or predicted regulation:
Transcription factors without a cited paper, each regulates transcription of [this gene product]: ADNP, NR2F1, ZKSCAN1 [ReMap, DoRothEA confidence D]; CEBPA [HOCOMOCO, JASPAR, PAZAR, DoRothEA confidence C]; CTCF, E2F1, EGR1, ESR1, FOS, FOXA1, GATA3, HNF4A, MITF, SOX2, TFAP2C [PAZAR, DoRothEA confidence D]; ZNF263 [PAZAR, ReMap, DoRothEA confidence B]

Target: GRIP2
Identifier: Q9C0E4
Protein name: Glutamate receptor-interacting protein 2